# Protein modification > glycosylation > O-linked glycosylation > serine/threonine O-linked glycosylation > O-fucosyltransferase (SPY)

Organism: Miscanthus sinensis
Source: MapMan bin assignment (PLAZA 5.0)

Genes assigned to this bin (2):
- Misin07G274000
- Misin13G146400

Identifier: 18.1.2.2.1
Parent bin: Protein modification > glycosylation > O-linked glycosylation > serine/threonine O-linked glycosylation
